Fatty acid biosynthesis in Leuconostoc citreum KM20

Class: Lipid metabolism. Proteins placed by automatic annotation (unreviewed entries).

Member: beta-ketoacyl-[acyl-carrier-protein] synthase III (EC 2.3.1.180). Genes: fabH1 (LCK_00230, B1MX11), fabH (LCK_00301, B1MX82)
  malonyl-[ACP] + acetyl-CoA + H(+) = 3-oxobutanoyl-[ACP] + CO2 + CoA [RHEA:12080]
Member: beta-ketoacyl-[acyl-carrier-protein] synthase I (EC 2.3.1.41); beta-ketoacyl-[acyl-carrier-protein] synthase II (EC 2.3.1.179). Genes: fabF (LCK_00306, B1MX87)
  a fatty acyl-[ACP] + malonyl-[ACP] + H(+) = a 3-oxoacyl-[ACP] + holo-[ACP] + CO2 [RHEA:22836]
  (9Z)-hexadecenoyl-[ACP] + malonyl-[ACP] + H(+) = 3-oxo-(11Z)-octadecenoyl-[ACP] + holo-[ACP] + CO2 [RHEA:55040]
Other members. Genes: acpP (LCK_00302, B1MX83), accB (LCK_00307, B1MX88), acpP (LCK_00448, B1MXM9)
